Cell cycle organisation > mitosis and meiosis > meiotic recombination > meiotic double strand break processing > MRE11-RAD50-NBS1 (MRN) complex > component RAD50
Malus domestica, MapMan bin assignment (PLAZA 5.0)

Identifier: 13.3.5.3.1.2
Parent bin: Cell cycle organisation > mitosis and meiosis > meiotic recombination > meiotic double strand break processing > MRE11-RAD50-NBS1 (MRN) complex

Genes assigned to this bin (1):
- MD05G1230300
